MapMan bin: Secondary metabolism > betaines
Species: Helianthus annuus
Database: MapMan bin assignment (PLAZA 5.0)
Identifier: 9.3
Parent bin: Secondary metabolism
Child terms with annotated genes: Secondary metabolism > betaines > glycinebetaine biosynthesis (4)

Secondary metabolism > betaines > glycinebetaine biosynthesis (4):
HanXRQChr09g0271671, HanXRQChr05g0155461, HanXRQChr06g0181391, HanXRQChr06g0181381
